# External stimuli response > symbiont > symbiosis signalling pathway > ubiquitin E3 ligase (CERBERUS/LIN)

Organism: Lolium perenne
Source: MapMan bin assignment (PLAZA 5.0)

Genes assigned to this bin (1):
- V3.Lp_chr3_0G6778

Identifier: 26.10.1.9
Parent bin: External stimuli response > symbiont > symbiosis signalling pathway
